TRNA-queuosine biosynthesis in Labrys okinawensis

Class: tRNA modification. Proteins placed by automatic annotation (unreviewed entries).

Member: preQ1 synthase (EC 1.7.1.13). Genes: queF (C5L14_15435, A0A2S9QBK8)
  7-aminomethyl-7-carbaguanine + 2 NADP(+) = 7-cyano-7-carbaguanine + 2 NADPH + 3 H(+) [RHEA:13409]
Member: tRNA-guanosine(34) preQ1 transglycosylase (EC 2.4.2.29). Genes: tgt (C5L14_16580, A0A2S9QCK5)
  7-aminomethyl-7-carbaguanine + guanosine(34) in tRNA = 7-aminomethyl-7-carbaguanosine(34) in tRNA + guanine [RHEA:24104]
Member: S-adenosylmethionine:tRNA ribosyltransferase-isomerase (EC 2.4.99.17). Genes: queA (C5L14_16575, A0A2S9QC30)
  7-aminomethyl-7-carbaguanosine(34) in tRNA + S-adenosyl-L-methionine = epoxyqueuosine(34) in tRNA + adenine + L-methionine + 2 H(+) [RHEA:32155]
Member: epoxyqueuosine reductase (EC 1.17.99.6). Genes: queG (C5L14_29015, A0A2S9Q419)
  epoxyqueuosine(34) in tRNA + AH2 = queuosine(34) in tRNA + A + H2O [RHEA:32159]
